A KEGG organism pathway
Organism: Geobacillus thermocatenulatus (Prokaryotes > Bacteria > Bacilli > Geobacillus)
Derived from the reference map by orthology, which does not show that the pathway is active here.

## Reactions
- UDP-N-acetyl-alpha-D-glucosamine => UDP-N-acetyl-3-(1-carboxyvinyl)-D-glucosamine. Phosphoenolpyruvate + UDP-N-acetyl-alpha-D-glucosamine <=> UDP-N-acetyl-3-(1-carboxyvinyl)-D-glucosamine + Orthophosphate (R00660, EC 2.5.1.7). Catalysed by UDP-N-acetylglucosamine 1-carboxyvinyltransferase: GT3921_02040, GT3921_02240.
- UDP-N-acetyl-3-(1-carboxyvinyl)-D-glucosamine => UDP-N-acetylmuramate. UDP-N-acetylmuramate + NAD+ <=> UDP-N-acetyl-3-(1-carboxyvinyl)-D-glucosamine + NADH + H+ (R03191, EC 1.3.1.98). Catalysed by UDP-N-acetylmuramate dehydrogenase: GT3921_14845.
- UDP-N-acetylmuramate => UDP-N-acetylmuramoyl-L-alanine. ATP + UDP-N-acetylmuramate + L-Alanine <=> ADP + Orthophosphate + UDP-N-acetylmuramoyl-L-alanine (R03193, EC 6.3.2.8). Catalysed by UDP-N-acetylmuramate--alanine ligase: GT3921_05345.
- UDP-N-acetylmuramoyl-L-alanine => UDP-N-acetylmuramoyl-L-alanyl-D-glutamate. ATP + UDP-N-acetylmuramoyl-L-alanine + D-Glutamate <=> ADP + Orthophosphate + UDP-N-acetylmuramoyl-L-alanyl-D-glutamate (R02783, EC 6.3.2.9). Catalysed by UDP-N-acetylmuramoylalanine--D-glutamate ligase: murD (GT3921_13900).
- UDP-N-acetylmuramoyl-L-alanyl-gamma-D-glutamyl-L-lysine + D-Alanyl-D-alanine => UDPMurNAc(oyl-L-Ala-D-gamma-Glu-L-Lys-D-Ala-D-Ala). ATP + UDP-N-acetylmuramoyl-L-alanyl-gamma-D-glutamyl-L-lysine + D-Alanyl-D-alanine <=> ADP + Orthophosphate + UDPMurNAc(oyl-L-Ala-D-gamma-Glu-L-Lys-D-Ala-D-Ala) (R04573, EC 6.3.2.10). Catalysed by UDP-N-acetylmuramoyl-tripeptide--D-alanyl-D-alanine ligase: GT3921_00290.
- UDPMurNAc(oyl-L-Ala-D-gamma-Glu-L-Lys-D-Ala-D-Ala) + di-trans,poly-cis-Undecaprenyl phosphate => MurAc(oyl-L-Ala-D-gamma-Glu-L-Lys-D-Ala-D-Ala)-diphospho-undecaprenol. UDPMurNAc(oyl-L-Ala-D-gamma-Glu-L-Lys-D-Ala-D-Ala) + di-trans,poly-cis-Undecaprenyl phosphate <=> UMP + MurAc(oyl-L-Ala-D-gamma-Glu-L-Lys-D-Ala-D-Ala)-diphospho-undecaprenol (R05629, EC 2.7.8.13). Catalysed by phospho-N-acetylmuramoyl-pentapeptide-transferase: GT3921_13905.
- MurAc(oyl-L-Ala-D-gamma-Glu-L-Lys-D-Ala-D-Ala)-diphospho-undecaprenol => Undecaprenyl-diphospho-N-acetylmuramoyl-(N-acetylglucosamine)-L-alanyl-gamma-D-glutamyl-L-lysyl-D-alanyl-D-alanine. MurAc(oyl-L-Ala-D-gamma-Glu-L-Lys-D-Ala-D-Ala)-diphospho-undecaprenol + UDP-N-acetyl-alpha-D-glucosamine <=> Undecaprenyl-diphospho-N-acetylmuramoyl-(N-acetylglucosamine)-L-alanyl-gamma-D-glutamyl-L-lysyl-D-alanyl-D-alanine + UDP (R05662, EC 2.4.1.227). Catalysed by UDP-N-acetylglucosamine--N-acetylmuramyl-(pentapeptide) pyrophosphoryl-undecaprenol N-acetylglucosamine transferase: GT3921_00315.
- UDP-N-acetylmuramoyl-L-alanyl-D-glutamate => UDP-N-acetylmuramoyl-L-alanyl-gamma-D-glutamyl-meso-2,6-diaminopimelate. ATP + UDP-N-acetylmuramoyl-L-alanyl-D-glutamate + meso-2,6-Diaminoheptanedioate <=> ADP + Orthophosphate + UDP-N-acetylmuramoyl-L-alanyl-gamma-D-glutamyl-meso-2,6-diaminopimelate (R02788, EC 6.3.2.13). Catalysed by UDP-N-acetylmuramoyl-L-alanyl-D-glutamate--2,6-diaminopimelate ligase: GT3921_13915.
- UDP-N-acetylmuramoyl-L-alanyl-gamma-D-glutamyl-meso-2,6-diaminopimelate + D-Alanyl-D-alanine => UDP-N-acetylmuramoyl-L-alanyl-D-glutamyl-6-carboxy-L-lysyl-D-alanyl-D-alanine. ATP + UDP-N-acetylmuramoyl-L-alanyl-gamma-D-glutamyl-meso-2,6-diaminopimelate + D-Alanyl-D-alanine <=> ADP + Orthophosphate + UDP-N-acetylmuramoyl-L-alanyl-D-glutamyl-6-carboxy-L-lysyl-D-alanyl-D-alanine (R04617, EC 6.3.2.10). Catalysed by UDP-N-acetylmuramoyl-tripeptide--D-alanyl-D-alanine ligase: GT3921_00290.
- UDP-N-acetylmuramoyl-L-alanyl-D-glutamyl-6-carboxy-L-lysyl-D-alanyl-D-alanine + di-trans,poly-cis-Undecaprenyl phosphate => Undecaprenyl-diphospho-N-acetylmuramoyl-L-alanyl-D-glutamyl-meso-2,6-diaminopimeloyl-D-alanyl-D-alanine. UDP-N-acetylmuramoyl-L-alanyl-D-glutamyl-6-carboxy-L-lysyl-D-alanyl-D-alanine + di-trans,poly-cis-Undecaprenyl phosphate <=> UMP + Undecaprenyl-diphospho-N-acetylmuramoyl-L-alanyl-D-glutamyl-meso-2,6-diaminopimeloyl-D-alanyl-D-alanine (R05630, EC 2.7.8.13). Catalysed by phospho-N-acetylmuramoyl-pentapeptide-transferase: GT3921_13905.
- Undecaprenyl-diphospho-N-acetylmuramoyl-L-alanyl-D-glutamyl-meso-2,6-diaminopimeloyl-D-alanyl-D-alanine => Undecaprenyl-diphospho-N-acetylmuramoyl-(N-acetylglucosamine)-L-alanyl-D-glutamyl-meso-2,6-diaminopimeloyl-D-alanyl-D-alanine. Undecaprenyl-diphospho-N-acetylmuramoyl-L-alanyl-D-glutamyl-meso-2,6-diaminopimeloyl-D-alanyl-D-alanine + UDP-N-acetyl-alpha-D-glucosamine <=> Undecaprenyl-diphospho-N-acetylmuramoyl-(N-acetylglucosamine)-L-alanyl-D-glutamyl-meso-2,6-diaminopimeloyl-D-alanyl-D-alanine + UDP (R05032, EC 2.4.1.227). Catalysed by UDP-N-acetylglucosamine--N-acetylmuramyl-(pentapeptide) pyrophosphoryl-undecaprenol N-acetylglucosamine transferase: GT3921_00315.
- UDP-N-acetyl-3-(1-carboxyvinyl)-D-glucosamine => UDP-N-acetylmuramate. UDP-N-acetylmuramate + NADP+ <=> UDP-N-acetyl-3-(1-carboxyvinyl)-D-glucosamine + NADPH + H+ (R03192, EC 1.3.1.98). Catalysed by UDP-N-acetylmuramate dehydrogenase: GT3921_14845.
- D-Alanine <=> D-Alanyl-D-alanine. ATP + 2 D-Alanine <=> ADP + Orthophosphate + D-Alanyl-D-alanine (R01150, EC 6.3.2.4). Catalysed by D-alanine-D-alanine ligase: GT3921_00295.
- di-trans,poly-cis-Undecaprenol => di-trans,poly-cis-Undecaprenyl phosphate. ATP + di-trans,poly-cis-Undecaprenol <=> ADP + di-trans,poly-cis-Undecaprenyl phosphate (R05626, EC 2.7.1.66). Catalysed by undecaprenol kinase: GT3921_07025.
- trans,trans-Farnesyl diphosphate => di-trans,poly-cis-Undecaprenyl diphosphate. trans,trans-Farnesyl diphosphate + 8 Isopentenyl diphosphate <=> di-trans,poly-cis-Undecaprenyl diphosphate + 8 Diphosphate (R06447, EC 2.5.1.31). Catalysed by undecaprenyl diphosphate synthase: GT3921_13255.
- di-trans,poly-cis-Undecaprenyl diphosphate => di-trans,poly-cis-Undecaprenyl phosphate. di-trans,poly-cis-Undecaprenyl diphosphate + H2O <=> di-trans,poly-cis-Undecaprenyl phosphate + Orthophosphate (R05627, EC 3.6.1.27). Catalysed by undecaprenyl-diphosphatase: GT3921_00320.

## Other genes on the map
- GT3921_08665: penicillin-binding protein [K05366; EC 2.4.99.28, 3.4.16.4]
- GT3921_01940: monofunctional biosynthetic peptidoglycan transglycosylase [K21464; EC 2.4.99.28, 3.4.16.4]
- GT3921_13895: stage V sporulation protein E [K03588; EC 2.4.99.28]
- GT3921_14105: putative lipid II flippase FtsW [K03588; EC 2.4.99.28]
- GT3921_15250: rod shape-determining protein RodA [K05837; EC 2.4.99.28]
- GT3921_13925: penicillin-binding protein [K08724]
- GT3921_13920: stage V sporulation protein D [K08384]
- GT3921_07195: penicillin-binding protein [K21465]
- GT3921_01375: D-alanyl-D-alanine carboxypeptidase [K07258; EC 3.4.16.4]
- GT3921_07940: D-alanyl-D-alanine carboxypeptidase [K07258; EC 3.4.16.4]
- GT3921_08090: D-alanyl-D-alanine carboxypeptidase [K07258; EC 3.4.16.4]
- GT3921_11505: peptidase M15 [K07260; EC 3.4.17.14]
- GT3921_05415: peptidoglycan glycosyltransferase [K03693]

This pathway is Peptidoglycan biosynthesis - Geobacillus thermocatenulatus.
KEGG pathway gtm00550
Class: Metabolism > Glycan biosynthesis and metabolism
